Biotin metabolism in Dickeya zeae (strain Ech1591)
Subsystem of Path2Models BMID000000140652, a genome-scale metabolic model of Dickeya zeae (strain Ech1591). It holds 19 reactions and 18 genes.
The model assigns no subsystems; reactions are grouped by the KEGG pathway of their KEGG reaction, so a group may be only a fragment of its pathway. Arrows are two-way because the pipeline did not curate directions.

1. Biotinyl-5'-AMP:apo-[carboxylase] ligase (AMP-forming) (MNXR48741_i), EC 6.3.4.10, 6.3.4.11, 6.3.4.15, 6.3.4.9
   H(+) + AMP + Holo-[carboxylase] <=> biotinyl-5'-AMP + Apo-[carboxylase]  (intracellular)
   Genes: birA

2. biotin:CoA ligase (AMP-forming) (MNXR934_i), EC 6.2.1.11, 6.3.4.10, 6.3.4.11, 6.3.4.15, 6.3.4.9
   H(+) + ATP + biotin <=> diphosphate(3-) + biotinyl-5'-AMP  (intracellular)
   Genes: birA

3. 6-Carboxyhyxanoate:CoA ligase (AMP-forming) (MNXR1141_i), EC 6.2.1.14
   diphosphate(3-) + AMP + pimeloyl-CoA(5-) <=> CoA + pimelate(2-) + ATP  (intracellular)
   Genes: MetaCyc_GJ85_2594_MONOMER

4. 7,8-Diaminononanoate:carbon-dioxide cyclo-ligase (MNXR1455_i), EC 6.3.3.3
   3 H(+) + dethiobiotin(1-) + ADP + phosphate <=> 7,8-diaminononanoate cation + CO(2) + ATP  (intracellular)
   Genes: bioD or bioD or MetaCyc_GJ85_2185_MONOMER or MetaCyc_GJ85_2592_MONOMER

5. 6-Carboxyhexanoyl-CoA:L-alanine C-carboxyhexanoyltransferase (decarboxylating) (MNXR733_i), EC 2.3.1.47
   H(+) + L-alanine zwitterion + pimeloyl-CoA(5-) <=> 8-amino-7-oxononanoic acid zwitterion + CoA + CO(2)  (intracellular)
   Genes: bioF or MetaCyc_GJ85_2594_MONOMER

6. S-Adenosyl-L-methionine:8-amino-7-oxononanoate aminotransferase (MNXR700_i), EC 2.6.1.62
   8-amino-7-oxononanoic acid zwitterion + S-adenosyl-L-methionine <=> 7,8-diaminononanoate cation + S-adenosyl-4-methylthio-2-oxobutanoate  (intracellular)
   Genes: bioA or MetaCyc_GJ85_2596_MONOMER

7. RXN-11484.c (MNXR61376_i), EC 2.3.1.47
   8-amino-7-oxononanoic acid zwitterion + CO(2) + holo-[acyl-carrier protein] <=> Pimelyl-[acyl-carrier protein] + L-alanine zwitterion  (intracellular)
   Genes: bioF

8. pimelyl-[acyl-carrier protein] methyl ester hydrolase (MNXR9407_i), EC 3.1.1.85
   Pimelyl-[acyl-carrier protein] + methanol <=> Pimelyl-[acyl-carrier protein] methyl ester + H2O  (intracellular)
   Genes: bioH

9. pimelyl-[acyl-carrier protein]-methyl-ester:NADP+ oxidoreductase (MNXR61374_i), EC 1.3.1.10
   H(+) + NADPH + Enoylpimeloyl-[acp] methyl ester <=> Pimelyl-[acyl-carrier protein] methyl ester + NADP(+)  (intracellular)
   Genes: fabI

10. 3-hydroxyglutaryl-[acp]-methyl-ester:NADP+ oxidoreductase (MNXR61368_i), EC 1.1.1.100
   H(+) + NADPH + 3-Ketoglutaryl-[acp] methyl ester <=> NADP(+) + 3-Hydroxyglutaryl-[acp] methyl ester  (intracellular)
   Genes: fabG or DD1591_RS14065

11. 3-hydroxyglutaryl-[acp]-methyl-ester hydro-lyase (MNXR61369_i), EC 4.2.1.59
   H2O + Enoylglutaryl-[acp] methyl ester <=> 3-Hydroxyglutaryl-[acp] methyl ester  (intracellular)
   Genes: fabZ

12. glutaryl-[acp]-methyl-ester:NADP+ oxidoreductase (MNXR61370_i), EC 1.3.1.10
   H(+) + NADPH + Enoylglutaryl-[acp] methyl ester <=> NADP(+) + Glutaryl-[acp] methyl ester  (intracellular)
   Genes: fabI

13. glutaryl-[acp]-methyl-ester:malonyl-[acyl-carrier protein] C-acyltransferase (decarboxylating) (MNXR61371_i), EC 2.3.1.179, 2.3.1.41
   CO(2) + holo-[acyl-carrier protein] + 3-Ketopimeloyl-[acp] methyl ester <=> carboxyacetyl-[acyl-carrier protein] + Glutaryl-[acp] methyl ester  (intracellular)
   Genes: fabB or fabF or fabF

14. S-adenosyl-L-methionine:malonyl-CoA O-methyltransferase (MNXR61181_i), EC 2.1.1.197
   H(+) + S-adenosyl-L-homocysteine + Malonyl-[acp] methyl ester <=> S-adenosyl-L-methionine + carboxyacetyl-[acyl-carrier protein]  (intracellular)
   Genes: bioC

15. dethiobiotin:sulfur sulfurtransferase (MNXR59220_i), EC 2.8.1.6
   2 H(+) + dethiobiotin(1-) + 2 S-adenosyl-L-methionine + 2 e(-) + a sulfur acceptor <=> biotin + 2 5'-deoxyadenosine + 2 L-methionine zwitterion  (intracellular)
   Genes: bioB

16. Biotin sulfoxide reductase (MNXR26768_i), EC 1.-.-.-
   H2O + biotin + NADP(+) <=> H(+) + biotinate sulfoxide + NADPH  (intracellular)
   Genes: DD1591_RS16080

17. malonyl-[acyl-carrier protein]-methyl-ester:malonyl-[acyl-carrier protein] C-acyltransferase (MNXR61367_i), EC 2.3.1.179, 2.3.1.41
   CO(2) + holo-[acyl-carrier protein] + 3-Ketoglutaryl-[acp] methyl ester <=> carboxyacetyl-[acyl-carrier protein] + Malonyl-[acp] methyl ester  (intracellular)
   Genes: fabB or fabF or fabF

18. 3-hydroxypimeloyl-[acp]-methyl-ester:NADP+ oxidoreductase (MNXR61372_i), EC 1.1.1.100
   H(+) + NADPH + 3-Ketopimeloyl-[acp] methyl ester <=> NADP(+) + 3-Hydroxypimeloyl-[acp] methyl ester  (intracellular)
   Genes: fabG or DD1591_RS14065

19. 3-hydroxypimeloyl-[acp]-methyl-ester hydro-lyase (MNXR61373_i), EC 4.2.1.59
   H2O + Enoylpimeloyl-[acp] methyl ester <=> 3-Hydroxypimeloyl-[acp] methyl ester  (intracellular)
   Genes: fabZ

Genes: birA, bioB, bioD, MetaCyc_GJ85_2185_MONOMER, MetaCyc_GJ85_2592_MONOMER, bioA, MetaCyc_GJ85_2596_MONOMER, bioF, MetaCyc_GJ85_2594_MONOMER, bioH, bioC, fabG, DD1591_RS14065, fabZ, fabI, fabB, fabF, DD1591_RS16080